MapMan bin: Protein biosynthesis > organelle machinery > plastidial ribosome > small ribosomal subunit proteome > component psRPS6
Species: Trochodendron aralioides
Database: MapMan bin assignment (PLAZA 5.0)
Identifier: 17.7.2.2.6
Parent bin: Protein biosynthesis > organelle machinery > plastidial ribosome > small ribosomal subunit proteome

Genes assigned to this bin (1):
- TAR425G0003
